RNA biosynthesis > RNA polymerase II-dependent transcription > RNA polymerase-II phosphorylation/dephosphorylation > CTDK-I protein kinase complex
Populus trichocarpa, MapMan bin assignment (PLAZA 5.0)

Identifier: 15.3.2.1
Parent bin: RNA biosynthesis > RNA polymerase II-dependent transcription > RNA polymerase-II phosphorylation/dephosphorylation
Child terms with annotated genes: RNA biosynthesis > RNA polymerase II-dependent transcription > RNA polymerase-II phosphorylation/dephosphorylation > CTDK-I protein kinase complex > catalytic component CDKC-1/CTK1 (2); RNA biosynthesis > RNA polymerase II-dependent transcription > RNA polymerase-II phosphorylation/dephosphorylation > CTDK-I protein kinase complex > T-class cyclin regulatory component (3)

RNA biosynthesis > RNA polymerase II-dependent transcription > RNA polymerase-II phosphorylation/dephosphorylation > CTDK-I protein kinase complex > catalytic component CDKC-1/CTK1 (2):
- LOC7479619 (cyclin-dependent kinase C-2)
- LOC7493193 (cyclin-dependent kinase C-2)

RNA biosynthesis > RNA polymerase II-dependent transcription > RNA polymerase-II phosphorylation/dephosphorylation > CTDK-I protein kinase complex > T-class cyclin regulatory component (3):
- LOC7456334 (cyclin-T1-3)
- LOC7492107 (cyclin-T1-3)
- LOC7497532 (cyclin-T1-4)
